Transport, Outer Membrane Porin in Dechloromonas agitata is5
Subsystem of EMBL GEMs Dechloromonas agitata is5, a genome-scale metabolic model of Dechloromonas agitata is5. It holds 77 reactions and 6 genes.
The model file names no subsystems; reactions are grouped by the subsystem or pathway that their identifiers have in BiGG, VMH, KEGG or MetaCyc, so a group may be only a fragment of its pathway.

- D-Glycerate 2-phosphate [extracellular space] <=> D-Glycerate 2-phosphate [periplasm]. D Glycerate 2 phosphate transport via diffusion extracellular to periplasm, encoded by WP_084019558.1.
- 3 Hydroxyphenylacetic acid [extracellular space] <=> 3 Hydroxyphenylacetic acid [periplasm]. 3 hydroxyphenylacetic acid transport via diffusion extracellular to periplasm, encoded by WP_084019558.1.
- L-alanine-D-glutamate-meso-2,6-diaminoheptanedioate [extracellular space] <=> L-alanine-D-glutamate-meso-2,6-diaminoheptanedioate [periplasm]. LalaDgluMdap (tripeptide) transport via diffusion (extracellular to periplasm), no gene assigned.
- 3-Phospho-D-glycerate [extracellular space] <=> 3-Phospho-D-glycerate [periplasm]. 3 Phospho D glycerate transport via diffusion extracellular to periplasm, encoded by WP_084019558.1.
- Cis-Aconitate [extracellular space] <=> Cis-Aconitate [periplasm]. Cisaconitat transport via diffusion extracellular to periplasm, encoded by WP_084019558.1.
- Acetate [extracellular space] <=> Acetate [periplasm]. Acetate transport via diffusion (extracellular to periplasm), encoded by WP_084019587.1 or WP_088177848.1.
- N-Acetyl-D-glucosamine(anhydrous)N-Acetylmuramic acid [extracellular space] <=> N-Acetyl-D-glucosamine(anhydrous)N-Acetylmuramic acid [periplasm]. GlcNAc-anhMurNAc transport via diffusion (extracellular to periplasm), no gene assigned.
- Arsenite [extracellular space] <=> Arsenite [periplasm]. Arsenite transport via diffusion (extracellular to periplasm), no gene assigned.
- L-Aspartate [extracellular space] <=> L-Aspartate [periplasm]. L-aspartate transport via diffusion (extracellular to periplasm), no gene assigned.
- Butyrate (n-C4:0) [extracellular space] <=> Butyrate (n-C4:0) [periplasm]. Butyrate transport via diffusion (extracellular to periplasm), encoded by WP_084019587.1 or WP_088177848.1.
- Calcium [extracellular space] <=> Calcium [periplasm]. Calcium (Ca+2) transport via diffusion (extracellular to periplasm) (EC 3.6.3.8), encoded by WP_084019587.1 or WP_088177848.1.
- Cadmium [extracellular space] <=> Cadmium [periplasm]. Cadmium (Cd+2) transport via diffusion (extracellular to periplasm), encoded by WP_084019587.1 or WP_088177848.1.
- Cellobiose [extracellular space] <=> Cellobiose [periplasm]. Cellobiose transport transport via diffusion extracellular to periplasm, encoded by WP_084019558.1.
- Cellobiose [periplasm] => Cellobiose [cytosol]. Cellobiose transport via permease, no gene assigned.
- Chloride [extracellular space] <=> Chloride [periplasm]. Chloride (Cl-1) transport via diffusion (extracellular to periplasm), encoded by WP_084019587.1 or WP_088177848.1.
- CO2 [extracellular space] <=> CO2 [periplasm]. CO2 transport via diffusion (extracellular to periplasm), encoded by WP_084019587.1 or WP_088177848.1.
- Co2+ [extracellular space] <=> Co2+ [periplasm]. Cobalt (Co+2) transport via diffusion (extracellular to periplasm), encoded by WP_084019587.1 or WP_088177848.1.
- Cu2+ [extracellular space] <=> Cu2+ [periplasm]. Copper (Cu+2) transport via diffusion (extracellular to periplasm), encoded by WP_084019587.1 or WP_088177848.1.
- L-Cysteine [extracellular space] <=> L-Cysteine [periplasm]. L-cysteine transport via diffusion (extracellular to periplasm), no gene assigned.
- D-Alanine [extracellular space] <=> D-Alanine [periplasm]. D-Alanine transport via diffusion (extracellular to periplasm), no gene assigned.
- D Arabinose [extracellular space] <=> D Arabinose [periplasm]. D-arabinose transport via diffusion (extracellular to periplasm), encoded by WP_084019558.1.
- Decanoate (n-C10:0) [extracellular space] <=> Decanoate (n-C10:0) [periplasm]. Decanoate transport via diffusion (extracellular to periplasm), no gene assigned.
- Deoxyribose [extracellular space] <=> Deoxyribose [periplasm]. Deoxyribose transport via diffusion extracellular to periplasm, encoded by WP_084019558.1.
- Ethanol [extracellular space] <=> Ethanol [periplasm]. Ethanol transport via diffusion (extracellular to periplasm), encoded by WP_084019587.1 or WP_088177848.1.
- Fe2+ [extracellular space] <=> Fe2+ [periplasm]. Iron (II) transport via diffusion (extracellular to periplasm), encoded by WP_084019587.1 or WP_088177848.1.
- Fe3+ [extracellular space] <=> Fe3+ [periplasm]. Iron (III) transport via diffusion (extracellular to periplasm), encoded by WP_084019587.1 or WP_088177848.1.
- Formamide [extracellular space] <=> Formamide [periplasm]. Formamide transport via diffusion extracellular to periplasm, encoded by WP_084019558.1.
- Formate [extracellular space] <=> Formate [periplasm]. Formate transport via diffusion (extracellular to periplasm), encoded by WP_084019587.1 or WP_088177848.1.
- Fumarate [extracellular space] <=> Fumarate [periplasm]. Fumarate transport via diffusion (extracellular to periplasm), no gene assigned.
- Sn-Glycero-3-phosphoethanolamine [extracellular space] <=> Sn-Glycero-3-phosphoethanolamine [periplasm]. Glycero-3-phosphoethanolamine transport via diffusion (extracellular to periplasm), no gene assigned.
- Glycerophosphoglycerol [extracellular space] <=> Glycerophosphoglycerol [periplasm]. Glycerophoglycerol transport via diffusion (extracellular to periplasm), no gene assigned.
- D-Galacturonate [extracellular space] <=> D-Galacturonate [periplasm]. D-galacturonate transport via diffusion (extracellular to periplasm), encoded by WP_084019587.1 or WP_088177848.1.
- D-Gluconate [extracellular space] <=> D-Gluconate [periplasm]. D-gluconate transport via diffusion (extracellular to periplasm), no gene assigned.
- D-Glucose [extracellular space] <=> D-Glucose [periplasm]. Glucose transport via diffusion (extracellular to periplasm), no gene assigned.
- D-Glucuronate [extracellular space] <=> D-Glucuronate [periplasm]. D-glucuronat transport via diffusion (extracellular to periplasm), encoded by WP_084019587.1 or WP_088177848.1.
- Glycerol 3-phosphate [extracellular space] <=> Glycerol 3-phosphate [periplasm]. Glycerol-3-phosphate transport via diffusion (extracellular to periplasm), no gene assigned.
- Glycerol [extracellular space] <=> Glycerol [periplasm]. Glycerol transport via diffusion (extracellular to periplasm), encoded by WP_084019587.1 or WP_088177848.1.
- H2O [extracellular space] <=> H2O [periplasm]. H2O transport via diffusion (extracellular to periplasm), encoded by WP_027456598.1 or WP_027458851.1 or WP_027458976.1 or WP_084019587.1 or WP_088177848.1 (can also be spontaneous).
- H2 [extracellular space] <=> H2 [periplasm]. Hydrogen transport via diffusion (extracellular to periplasm), encoded by WP_084019587.1 or WP_088177848.1.
- H+ [extracellular space] <=> H+ [periplasm]. Proton transport via diffusion (extracellular to periplasm), encoded by WP_084019587.1 or WP_088177848.1.
- Hexanoate (n-C6:0) [extracellular space] <=> Hexanoate (n-C6:0) [periplasm]. Hexanoate transport via diffusion (extracellular to periplasm), no gene assigned.
- Hypoxanthine [extracellular space] <=> Hypoxanthine [periplasm]. Hypoxanthine transport via diffusion (extracellular to periplasm), encoded by WP_084019587.1 or WP_088177848.1.
- Isocitrate [extracellular space] <=> Isocitrate [periplasm]. Citrate transport via diffusion extracellular to periplasm, encoded by WP_084019558.1.
- L-Isoleucine [extracellular space] <=> L-Isoleucine [periplasm]. L-isoleucine transport via diffusion (extracellular to periplasm), encoded by WP_084019587.1 or WP_088177848.1.
- Potassium [extracellular space] <=> Potassium [periplasm]. Potassium transport via diffusion (extracellular to periplasm), encoded by WP_084019587.1 or WP_088177848.1.
- L-alanine-L-glutamate [extracellular space] <=> L-alanine-L-glutamate [periplasm]. L-alanyl-L-glutamate transport via diffusion (extracellular to periplasm), no gene assigned.
- L-Leucine [extracellular space] <=> L-Leucine [periplasm]. L-leucine transport via diffusion (extracellular to periplasm), encoded by WP_084019587.1 or WP_088177848.1.
- L-Lysine [extracellular space] <=> L-Lysine [periplasm]. L-lysine transport via diffusion (extracellular to periplasm), encoded by WP_084019587.1 or WP_088177848.1.
- D-Malate [extracellular space] <=> D-Malate [periplasm]. D-Malate transport via diffusion (extracellular to periplasm), no gene assigned.
- L-Malate [extracellular space] <=> L-Malate [periplasm]. Malate transport via diffusion (extracellular to periplasm), no gene assigned.
- Methanol [extracellular space] <=> Methanol [periplasm]. Methanol transport via diffusion (extracellular to periplasm), encoded by WP_084019587.1 or WP_088177848.1.
- Magnesium [extracellular space] <=> Magnesium [periplasm]. Magnesium (Mg+2) transport via diffusion (extracellular to periplasm), encoded by WP_084019587.1 or WP_088177848.1.
- Mn2+ [extracellular space] <=> Mn2+ [periplasm]. Manganese (Mn+2) transport via diffusion (extracellular to periplasm), encoded by WP_084019587.1 or WP_088177848.1.
- Molybdate [extracellular space] <=> Molybdate [periplasm]. Molybdate transport via diffusion (extracellular to periplasm), encoded by WP_084019587.1 or WP_088177848.1.
- Nitrous oxide [extracellular space] <=> Nitrous oxide [periplasm]. Nitrious oxide transport via diffusion (extracellular to periplasm), no gene assigned.
- Sodium [extracellular space] <=> Sodium [periplasm]. Sodium transport via diffusion (extracellular to periplasm), encoded by WP_084019587.1 or WP_088177848.1.
- Ammonium [extracellular space] <=> Ammonium [periplasm]. Ammonia transport via diffusion (extracellular to periplasm), encoded by WP_084019587.1 or WP_088177848.1 (can also be spontaneous).
- Nickel [extracellular space] <=> Nickel [periplasm]. Nickel transport via diffusion (extracellular to periplasm), encoded by WP_084019587.1 or WP_088177848.1.
- Nitrite [extracellular space] <=> Nitrite [periplasm]. Nitrite transport via diffusion (extracellular to periplasm), encoded by WP_084019587.1 or WP_088177848.1.
- Nitrate [extracellular space] <=> Nitrate [periplasm]. Nitrate transport via diffusion (extracellular to periplasm), encoded by WP_084019587.1 or WP_088177848.1.
- Oxaloacetate [extracellular space] <=> Oxaloacetate [periplasm]. Oxaloacetate transport via diffusion extracellular to periplasm (EC 5.3.2.2), encoded by WP_084019558.1.
- Octanoate (n-C8:0) [extracellular space] <=> Octanoate (n-C8:0) [periplasm]. Octanoate transport via diffusion (extracellular to periplasm), no gene assigned.
- Orotate [extracellular space] <=> Orotate [periplasm]. Orotate transport via diffusion (extracellular to periplasm), no gene assigned.
- Phosphate [extracellular space] <=> Phosphate [periplasm]. Phosphate transport via diffusion (extracellular to periplasm), encoded by WP_084019587.1 or WP_088177848.1.
- Propionate (n-C3:0) [extracellular space] <=> Propionate (n-C3:0) [periplasm]. Propionate transport via diffusion, encoded by WP_084019587.1 or WP_088177848.1.
- L-Prolinylglycine [extracellular space] <=> L-Prolinylglycine [periplasm]. L-Prolinylglycine transport via diffusion (extracellular to periplasm), no gene assigned.
- Pyruvate [extracellular space] <=> Pyruvate [periplasm]. Pyruvate transport via diffusion (extracellular to periplasm), encoded by WP_084019587.1 or WP_088177848.1.
- Sulfite [extracellular space] <=> Sulfite [periplasm]. Sulfite transport via diffusion (extracellular to periplasm), encoded by WP_084019587.1 or WP_088177848.1.
- Sulfate [extracellular space] <=> Sulfate [periplasm]. Sulfate transport via diffusion (extracellular to periplasm), encoded by WP_084019587.1 or WP_088177848.1.
- Spermidine [extracellular space] <=> Spermidine [periplasm]. Spermidine transport via diffusion (extracellular to periplasm), no gene assigned.
- Succinate [extracellular space] <=> Succinate [periplasm]. Succinate transport via diffusion (extracellular to periplasm), no gene assigned.
- Taurine [extracellular space] <=> Taurine [periplasm]. Taurine transport via diffusion (extracellular to periplasm), encoded by WP_084019587.1 or WP_088177848.1.
- Tetrathionate [extracellular space] <=> Tetrathionate [periplasm]. Tetrathionate transport via diffusion extracellular to periplasm, encoded by WP_084019558.1.
- L-Threonine [extracellular space] <=> L-Threonine [periplasm]. L-threonine transport via diffusion (extracellular to periplasm), no gene assigned.
- Thiosulfate [extracellular space] <=> Thiosulfate [periplasm]. Thiosulfate transport via diffusion (extracellular to periplasm), encoded by WP_084019587.1 or WP_088177848.1.
- L-Valine [extracellular space] <=> L-Valine [periplasm]. L-valine transport via diffusion (extracellular to periplasm), encoded by WP_084019587.1 or WP_088177848.1.
- Zinc [extracellular space] <=> Zinc [periplasm]. Zinc (Zn+2) transport via diffusion (extracellular to periplasm), encoded by WP_084019587.1 or WP_088177848.1.

Genes: WP_084019558.1, WP_084019587.1, WP_088177848.1, WP_027456598.1, WP_027458851.1, WP_027458976.1